RNA biosynthesis > organelle machinery > RNA polymerase activities > plastid-encoded RNA polymerase (PEP) complex > regulatory co-factor components > FSD2-interacting component PRDA1
Oryza sativa ssp. japonica, MapMan bin assignment (PLAZA 5.0)

Identifier: 15.6.1.2.3.10
Parent bin: RNA biosynthesis > organelle machinery > RNA polymerase activities > plastid-encoded RNA polymerase (PEP) complex > regulatory co-factor components

Genes assigned to this bin (1):
- LOC4350378 (protein PEP-RELATED DEVELOPMENT ARRESTED 1 homolog, chloroplastic-like)
